One subsystem of AGORA2 Proteus vulgaris FDAARGOS 366, a genome-scale metabolic model of Proteus vulgaris FDAARGOS 366, version 2.01: 10 reactions and 9 genes.
Reactions are grouped by the subsystem they have in other AGORA2 strains.

reaction | equation | compartment | EC | gene rule | PMID
Acetyl Coenzyme A C-Acetyltransferase | 2 Acetyl-CoA <=> Acetoacetyl-CoA + Coenzyme A | cytoplasm | 2.3.1.9 | Proteus_vulgaris_FDAARGOS_366__.RAST.CDS.1943 or Proteus_vulgaris_FDAARGOS_366__.RAST.CDS.428 or Proteus_vulgaris_FDAARGOS_366__.RAST.CDS.428 or Proteus_vulgaris_FDAARGOS_366__.RAST.CDS.1943 | -
anthranilate synthase | chorismate + L-glutamine => anthranilate + L-glutamate + proton + Pyruvate | cytoplasm | 4.1.3.27 | Proteus_vulgaris_FDAARGOS_366__.RAST.CDS.2645 and Proteus_vulgaris_FDAARGOS_366__.RAST.CDS.2644 | -
anthranilate phosphoribosyltransferase | anthranilate + 5-Phospho-alpha-D-ribose 1-diphosphate => Diphosphate + N-(5-Phospho-D-ribosyl)anthranilate | cytoplasm | 2.4.2.18 | Proteus_vulgaris_FDAARGOS_366__.RAST.CDS.2646 | -
phosphoribosylanthranilate isomerase | N-(5-Phospho-D-ribosyl)anthranilate <=> 1-(2-Carboxyphenylamino)-1-deoxy-D-ribulose 5-phosphate | cytoplasm | 5.3.1.24 | Proteus_vulgaris_FDAARGOS_366__.RAST.CDS.2647 | -
indole-3-glycerol-phosphate synthase | 1-(2-Carboxyphenylamino)-1-deoxy-D-ribulose 5-phosphate + proton => C-(3-Indolyl)-glycerol 3-phosphate + Carbon dioxide + Water | cytoplasm | 4.1.1.48 | Proteus_vulgaris_FDAARGOS_366__.RAST.CDS.2647 | -
tryptophan synthase (indoleglycerol phosphate) | C-(3-Indolyl)-glycerol 3-phosphate + L-serine => Glyceraldehyde 3-phosphate + Water + L-tryptophan | cytoplasm | 4.2.1.20 | Proteus_vulgaris_FDAARGOS_366__.RAST.CDS.2648 and Proteus_vulgaris_FDAARGOS_366__.RAST.CDS.2649 | -
(1S,2R)-1-C-(indol-3-yl)glycerol 3-phosphate | C-(3-Indolyl)-glycerol 3-phosphate <=> Glyceraldehyde 3-phosphate + Indole | cytoplasm | 4.2.1.20 | Proteus_vulgaris_FDAARGOS_366__.RAST.CDS.2649 and Proteus_vulgaris_FDAARGOS_366__.RAST.CDS.2648 | -
tryptophan synthase (indole) | Indole + L-serine => Water + L-tryptophan | cytoplasm | 4.2.1.122, 4.2.1.20 | Proteus_vulgaris_FDAARGOS_366__.RAST.CDS.2648 and Proteus_vulgaris_FDAARGOS_366__.RAST.CDS.2649 | -
Tryptophanase (L-tryptophan) irreversible | Water + L-tryptophan => Indole + Ammonium + Pyruvate | cytoplasm | - | Proteus_vulgaris_FDAARGOS_366__.RAST.CDS.1737 | -
anthranilate synthase 2 | chorismate + Ammonium => anthranilate + Water + proton + Pyruvate | cytoplasm | 4.1.3.27 | Proteus_vulgaris_FDAARGOS_366__.RAST.CDS.2645 and Proteus_vulgaris_FDAARGOS_366__.RAST.CDS.2644 | -

Genes: Proteus_vulgaris_FDAARGOS_366__.RAST.CDS.1943, Proteus_vulgaris_FDAARGOS_366__.RAST.CDS.428, Proteus_vulgaris_FDAARGOS_366__.RAST.CDS.2646, Proteus_vulgaris_FDAARGOS_366__.RAST.CDS.2645, Proteus_vulgaris_FDAARGOS_366__.RAST.CDS.2644, Proteus_vulgaris_FDAARGOS_366__.RAST.CDS.2647, Proteus_vulgaris_FDAARGOS_366__.RAST.CDS.1737, Proteus_vulgaris_FDAARGOS_366__.RAST.CDS.2648, Proteus_vulgaris_FDAARGOS_366__.RAST.CDS.2649

Subsystem: Tryptophan metabolism